One subsystem of KBase model GCF_000340865.1, a genome-scale metabolic model of Candidatus Kinetoplastidibacterium stringomonadis TCC290E: 10 reactions and 6 genes.
The model file names no subsystems; reactions are grouped by the subsystem or pathway that their identifiers have in BiGG, VMH, KEGG or MetaCyc, so a group may be only a fragment of its pathway.

1. L-glutamate 5-semialdehyde dehydratase (spontaneous)
   L-Glutamate5-semialdehyde -> H2O + H+ + 1-Pyrroline-5-carboxylate  (cytosol)

2. L-Proline:NADP+ 5-oxidoreductase, EC 1.5.1.2
   NADPH + 2 H+ + 1-Pyrroline-5-carboxylate -> NADP + L-Proline  (cytosol)

3. N2-Acetyl-L-ornithine:2-oxoglutarate aminotransferase, EC 2.6.1.11
   2-Oxoglutarate + N-Acetylornithine <-> L-Glutamate + 2-Acetamido-5-oxopentanoate  (cytosol)
   Genes: CONE_RS00030

4. Acetyl-CoA:L-glutamate N-acetyltransferase, EC 2.3.1.1
   Acetyl-CoA + L-Glutamate -> CoA + H+ + N-Acetyl-L-glutamate  (cytosol)
   Genes: CONE_RS00345

5. N2-Acetyl-L-ornithine:L-glutamate N-acetyltransferase, EC 2.3.1.35
   L-Glutamate + N-Acetylornithine <-> Ornithine + N-Acetyl-L-glutamate  (cytosol)
   Genes: CONE_RS00345

6. L-ornithine carboxy-lyase (putrescine-forming), EC 4.1.1.17
   Ornithine + H+ -> CO2 + Putrescine  (cytosol)
   Genes: CONE_RS00450

7. Carbamoyl-phosphate:L-ornithine carbamoyltransferase, EC 2.1.3.3
   Ornithine + Carbamoylphosphate -> Phosphate + H+ + Citrulline  (cytosol)
   Genes: CONE_RS01775

8. ATP:N-acetyl-L-glutamate 5-phosphotransferase, EC 2.7.2.8
   ATP + N-Acetyl-L-glutamate <-> ADP + n-acetylglutamyl-phosphate  (cytosol)
   Genes: CONE_RS03265

9. N-acetyl-L-glutamate-5-semialdehyde:NADP+ 5-oxidoreductase (phosphrylating), EC 1.2.1.38
   NADPH + H+ + n-acetylglutamyl-phosphate -> NADP + Phosphate + 2-Acetamido-5-oxopentanoate  (cytosol)
   Genes: CONE_RS03035

10. L-arginine carboxy-lyase (agmatine-forming), EC 4.1.1.19
   L-Arginine + H+ -> CO2 + Agmatine  (cytosol)
   Genes: CONE_RS00450

Genes: CONE_RS00345, CONE_RS00450, CONE_RS00030, CONE_RS03265, CONE_RS03035, CONE_RS01775

Subsystem: Arginine and proline metabolism